EMBL GEMs Propionispira raffinosivorans DSM 20765: Cell Envelope Biosynthesis
Organism: Propionispira raffinosivorans DSM 20765
102 reactions and 41 genes.
The model file names no subsystems; reactions are grouped by the subsystem or pathway that their identifiers have in BiGG, VMH, KEGG or MetaCyc, so a group may be only a fragment of its pathway.

- Acetoacetyl-ACP + H+ + Nicotinamide adenine dinucleotide phosphate - reduced ⇌ (3R)-3-Hydroxyacyl-[acyl-carrier protein] + Nicotinamide adenine dinucleotide phosphate in the cytosol. 3-oxoacyl-[acyl-carrier-protein] reductase (n-C4:0) (EC 1.1.1.100), encoded by WP_019552041.1 or WP_019552669.1 or WP_019553059.1.
- (3R)-3-Hydroxyacyl-[acyl-carrier protein] → But-2-enoyl-[acyl-carrier protein] + H2O in the cytosol. 3-hydroxyacyl-[acyl-carrier-protein] dehydratase (n-C4:0) (EC 4.2.1.58), encoded by WP_019551877.1.
- But-2-enoyl-[acyl-carrier protein] + H+ + Nicotinamide adenine dinucleotide - reduced → Butyryl-ACP (n-C4:0ACP) + Nicotinamide adenine dinucleotide in the cytosol. Enoyl-[acyl-carrier-protein] reductase (NADH) (n-C4:0) (EC 2.3.1.-), encoded by WP_019553057.1.
- Butyryl-ACP (n-C4:0ACP) + H+ + Malonyl-[acyl-carrier protein] → 3-Oxohexanoyl-[acyl-carrier protein] + Acyl carrier protein + CO2 in the cytosol. 3-oxoacyl-[acyl-carrier-protein] synthase (n-C6:0) (EC 2.3.1.86), encoded by WP_019551955.1 or WP_019553062.1 or WP_026329281.1.
- 3-Oxohexanoyl-[acyl-carrier protein] + H+ + Nicotinamide adenine dinucleotide phosphate - reduced ⇌ (R)-3-Hydroxyhexanoyl-[acyl-carrier protein] + Nicotinamide adenine dinucleotide phosphate in the cytosol. 3-oxoacyl-[acyl-carrier-protein] reductase (n-C6:0) (EC 2.3.1.86), encoded by WP_019552041.1 or WP_019552669.1 or WP_019553059.1.
- (R)-3-Hydroxyhexanoyl-[acyl-carrier protein] → H2O + Trans-Hex-2-enoyl-[acyl-carrier protein] in the cytosol. 3-hydroxyacyl-[acyl-carrier-protein] dehydratase (n-C6:0) (EC 4.2.1.59), encoded by WP_019551877.1.
- H+ + Nicotinamide adenine dinucleotide - reduced + Trans-Hex-2-enoyl-[acyl-carrier protein] → Hexanoyl-ACP (n-C6:0ACP) + Nicotinamide adenine dinucleotide in the cytosol. Enoyl-[acyl-carrier-protein] reductase (NADH) (n-C6:0) (EC 2.3.1.-), encoded by WP_019553057.1.
- H+ + Hexanoyl-ACP (n-C6:0ACP) + Malonyl-[acyl-carrier protein] → 3-Oxooctanoyl-[acyl-carrier protein] + Acyl carrier protein + CO2 in the cytosol. 3-oxoacyl-[acyl-carrier-protein] synthase (n-C8:0) (EC 2.3.1.86), encoded by WP_019551955.1 or WP_019553062.1 or WP_026329281.1.
- 3-Oxooctanoyl-[acyl-carrier protein] + H+ + Nicotinamide adenine dinucleotide phosphate - reduced ⇌ (R)-3-Hydroxyoctanoyl-[acyl-carrier protein] + Nicotinamide adenine dinucleotide phosphate in the cytosol. 3-oxoacyl-[acyl-carrier-protein] reductase (n-C8:0) (EC 2.3.1.86), encoded by WP_019552041.1 or WP_019552669.1 or WP_019553059.1.
- (R)-3-Hydroxyoctanoyl-[acyl-carrier protein] → H2O + Trans-Oct-2-enoyl-[acyl-carrier protein] in the cytosol. 3-hydroxyacyl-[acyl-carrier-protein] dehydratase (n-C8:0) (EC 4.2.1.59), encoded by WP_019551877.1.
- H+ + Nicotinamide adenine dinucleotide - reduced + Trans-Oct-2-enoyl-[acyl-carrier protein] → Nicotinamide adenine dinucleotide + Octanoyl-ACP (n-C8:0ACP) in the cytosol. Enoyl-[acyl-carrier-protein] reductase (NADH) (n-C8:0) (EC 2.3.1.-), encoded by WP_019553057.1.
- H+ + Malonyl-[acyl-carrier protein] + Octanoyl-ACP (n-C8:0ACP) → 3-Oxodecanoyl-[acyl-carrier protein] + Acyl carrier protein + CO2 in the cytosol. 3-oxoacyl-[acyl-carrier-protein] synthase (n-C10:0) (EC 2.3.1.86), encoded by WP_019551955.1 or WP_019553062.1 or WP_026329281.1.
- 3-Oxodecanoyl-[acyl-carrier protein] + H+ + Nicotinamide adenine dinucleotide phosphate - reduced ⇌ (R)-3-Hydroxydecanoyl-[acyl-carrier protein] + Nicotinamide adenine dinucleotide phosphate in the cytosol. 3-oxoacyl-[acyl-carrier-protein] reductase (n-C10:0) (EC 2.3.1.86), encoded by WP_019552041.1 or WP_019552669.1 or WP_019553059.1.
- (R)-3-Hydroxydecanoyl-[acyl-carrier protein] → H2O + Trans-Dec-2-enoyl-[acyl-carrier protein] in the cytosol. 3-hydroxyacyl-[acyl-carrier-protein] dehydratase (n-C10:0) (EC 4.2.1.59), encoded by WP_019551877.1.
- H+ + Nicotinamide adenine dinucleotide - reduced + Trans-Dec-2-enoyl-[acyl-carrier protein] → Decanoyl-ACP (n-C10:0ACP) + Nicotinamide adenine dinucleotide in the cytosol. Enoyl-[acyl-carrier-protein] reductase (NADH) (n-C10:0) (EC 2.3.1.-), encoded by WP_019553057.1.
- Decanoyl-ACP (n-C10:0ACP) + H+ + Malonyl-[acyl-carrier protein] → 3-Oxododecanoyl-[acyl-carrier protein] + Acyl carrier protein + CO2 in the cytosol. 3-oxoacyl-[acyl-carrier-protein] synthase (n-C12:0) (EC 2.3.1.86), encoded by WP_019551955.1 or WP_019553062.1 or WP_026329281.1.
- 3-Oxododecanoyl-[acyl-carrier protein] + H+ + Nicotinamide adenine dinucleotide phosphate - reduced ⇌ (R)-3-Hydroxydodecanoyl-[acyl-carrier protein] + Nicotinamide adenine dinucleotide phosphate in the cytosol. 3-oxoacyl-[acyl-carrier-protein] reductase (n-C12:0) (EC 2.3.1.86), encoded by WP_019552041.1 or WP_019552669.1 or WP_019553059.1.
- (R)-3-Hydroxydodecanoyl-[acyl-carrier protein] → H2O + Trans-Dodec-2-enoyl-[acyl-carrier protein] in the cytosol. 3-hydroxyacyl-[acyl-carrier-protein] dehydratase (n-C12:0) (EC 4.2.1.59), encoded by WP_019551877.1.
- H+ + Nicotinamide adenine dinucleotide - reduced + Trans-Dodec-2-enoyl-[acyl-carrier protein] → Dodecanoyl-ACP (n-C12:0ACP) + Nicotinamide adenine dinucleotide in the cytosol. Enoyl-[acyl-carrier-protein] reductase (NADH) (n-C12:0) (EC 2.3.1.-), encoded by WP_019553057.1.
- Dodecanoyl-ACP (n-C12:0ACP) + H+ + Malonyl-[acyl-carrier protein] → 3-Oxotetradecanoyl-[acyl-carrier protein] + Acyl carrier protein + CO2 in the cytosol. 3-oxoacyl-[acyl-carrier-protein] synthase (n-C14:0) (EC 2.3.1.86), encoded by WP_019551955.1 or WP_019553062.1 or WP_026329281.1.
- 3-Oxotetradecanoyl-[acyl-carrier protein] + H+ + Nicotinamide adenine dinucleotide phosphate - reduced ⇌ (R)-3-Hydroxytetradecanoyl-[acyl-carrier protein] + Nicotinamide adenine dinucleotide phosphate in the cytosol. 3-oxoacyl-[acyl-carrier-protein] reductase (n-C14:0) (EC 2.3.1.86), encoded by WP_019552041.1 or WP_019552669.1 or WP_019553059.1.
- (R)-3-Hydroxytetradecanoyl-[acyl-carrier protein] → H2O + Trans-Tetradec-2-enoyl-[acyl-carrier protein] in the cytosol. 3-hydroxyacyl-[acyl-carrier-protein] dehydratase (n-C14:0) (EC 4.2.1.59), encoded by WP_019551877.1.
- H+ + Nicotinamide adenine dinucleotide - reduced + Trans-Tetradec-2-enoyl-[acyl-carrier protein] → Myristoyl-ACP (n-C14:0ACP) + Nicotinamide adenine dinucleotide in the cytosol. Enoyl-[acyl-carrier-protein] reductase (NADH) (n-C14:0) (EC 2.3.1.-), encoded by WP_019553057.1.
- H+ + Malonyl-[acyl-carrier protein] + Myristoyl-ACP (n-C14:0ACP) → 3-Oxohexadecanoyl-[acyl-carrier protein] + Acyl carrier protein + CO2 in the cytosol. 3-oxoacyl-[acyl-carrier-protein] synthase (n-C16:0) (EC 2.3.1.86), encoded by WP_019551955.1 or WP_019553062.1 or WP_026329281.1.
- 3-Oxohexadecanoyl-[acyl-carrier protein] + H+ + Nicotinamide adenine dinucleotide phosphate - reduced ⇌ R-3-hydroxypalmitoyl-[acyl-carrier protein] + Nicotinamide adenine dinucleotide phosphate in the cytosol. 3-oxoacyl-[acyl-carrier-protein] reductase (n-C16:0) (EC 2.3.1.86), encoded by WP_019552041.1 or WP_019552669.1 or WP_019553059.1.
- R-3-hydroxypalmitoyl-[acyl-carrier protein] → H2O + Trans-Hexadec-2-enoyl-[acyl-carrier protein] in the cytosol. 3-hydroxyacyl-[acyl-carrier-protein] dehydratase (n-C16:0) (EC 4.2.1.59), encoded by WP_019551877.1.
- H+ + Nicotinamide adenine dinucleotide - reduced + Trans-Hexadec-2-enoyl-[acyl-carrier protein] → Nicotinamide adenine dinucleotide + Palmitoyl-ACP (n-C16:0ACP) in the cytosol. Enoyl-[acyl-carrier-protein] reductase (NADH) (n-C16:0) (EC 1.3.1.9), encoded by WP_019553057.1.
- H+ + Malonyl-[acyl-carrier protein] + Palmitoyl-ACP (n-C16:0ACP) → 3-Oxooctadecanoyl-[acyl-carrier protein] + Acyl carrier protein + CO2 in the cytosol. 3-oxoacyl-[acyl-carrier-protein] synthase (n-C18:0) (EC 2.3.1.41), encoded by WP_019551955.1 or WP_019553062.1 or WP_026329281.1.
- 3-Oxooctadecanoyl-[acyl-carrier protein] + H+ + Nicotinamide adenine dinucleotide phosphate - reduced ⇌ (R)-3-Hydroxyoctadecanoyl-[acyl-carrier protein] + Nicotinamide adenine dinucleotide phosphate in the cytosol. 3-oxoacyl-[acyl-carrier-protein] reductase (n-C18:0) (EC 1.1.1.100), encoded by WP_019552041.1 or WP_019552669.1 or WP_019553059.1.
- (R)-3-Hydroxyoctadecanoyl-[acyl-carrier protein] → H2O + Trans-octadec-2-enoyl-[acyl-carrier protein] in the cytosol. 3-hydroxyacyl-[acyl-carrier-protein] dehydratase (n-C18:0) (EC 4.2.1.61), encoded by WP_019551877.1.
- H+ + Nicotinamide adenine dinucleotide - reduced + Trans-octadec-2-enoyl-[acyl-carrier protein] → Nicotinamide adenine dinucleotide + Octadecanoyl-ACP (n-C18:0ACP) in the cytosol. Enoyl-[acyl-carrier-protein] reductase (NADH) (n-C18:0) (EC 1.3.1.9), encoded by WP_019553057.1.
- Acyl carrier protein + ATP + Tetradecanoate (n-C14:0) → AMP + Myristoyl-ACP (n-C14:0ACP) + Diphosphate in the cytosol. Acyl-[acyl-carrier-protein] synthetase (n-C14:0) (EC 6.2.1.20), no gene assigned.
- Acyl carrier protein + ATP + Tetradecenoate (n-C14:1) → AMP + Diphosphate + Cis-tetradec-7-enoyl-[acyl-carrier protein] (n-C14:1) in the cytosol. Acyl-[acyl-carrier-protein] synthetase  (n-C14:1) (EC 6.2.1.20), no gene assigned.
- H+ + Malonyl-[acyl-carrier protein] + Cis-tetradec-7-enoyl-[acyl-carrier protein] (n-C14:1) → 3-oxo-cis-palm-9-eoyl-[acyl-carrier protein] + Acyl carrier protein + CO2 in the cytosol. 3-oxoacyl-[acyl-carrier-protein] synthase (n-C16:1) (EC 2.3.1.41), encoded by WP_019551955.1 or WP_019553062.1 or WP_026329281.1.
- 3-oxo-cis-palm-9-eoyl-[acyl-carrier protein] + H+ + Nicotinamide adenine dinucleotide phosphate - reduced → (R)-3-hydroxy-cis-palm-9-eoyl-[acyl-carrier protein] + Nicotinamide adenine dinucleotide phosphate in the cytosol. 3-oxoacyl-[acyl-carrier-protein] reductase (n-C16:1) (EC 1.1.1.100), encoded by WP_019552041.1 or WP_019552669.1 or WP_019553059.1.
- (R)-3-hydroxy-cis-palm-9-eoyl-[acyl-carrier protein] → H2O + Trans-3-cis-9-palmitoleoyl-[acyl-carrier protein] in the cytosol. 3-hydroxyacyl-[acyl-carrier-protein] dehydratase (n-C16:1) (EC 4.2.1.61), encoded by WP_019551877.1.
- H+ + Nicotinamide adenine dinucleotide - reduced + Trans-3-cis-9-palmitoleoyl-[acyl-carrier protein] → Cis-hexadec-9-enoyl-[acyl-carrier protein] (n-C16:1) + Nicotinamide adenine dinucleotide in the cytosol. Enoyl-[acyl-carrier-protein] reductase (NADH) (n-C16:1) (EC 1.3.1.9), encoded by WP_019553057.1.
- H+ + Cis-hexadec-9-enoyl-[acyl-carrier protein] (n-C16:1) + Malonyl-[acyl-carrier protein] → 3-oxo-cis-vacc-11-enoyl-[acyl-carrier protein] + Acyl carrier protein + CO2 in the cytosol. 3-oxoacyl-[acyl-carrier-protein] synthase (n-C18:1) (EC 2.3.1.179), encoded by WP_019551955.1 or WP_019553062.1 or WP_026329281.1.
- 3-oxo-cis-vacc-11-enoyl-[acyl-carrier protein] + H+ + Nicotinamide adenine dinucleotide phosphate - reduced → (R)-3-hydroxy-cis-vacc-11-enoyl-[acyl-carrier protein] + Nicotinamide adenine dinucleotide phosphate in the cytosol. 3-oxoacyl-[acyl-carrier-protein] reductase (n-C18:1) (EC 1.1.1.100), encoded by WP_019552041.1 or WP_019552669.1 or WP_019553059.1.
- (R)-3-hydroxy-cis-vacc-11-enoyl-[acyl-carrier protein] → H2O + Trans-3-cis-11-vacceoyl-[acyl-carrier protein] in the cytosol. 3-hydroxyacyl-[acyl-carrier-protein] dehydratase (n-C18:1) (EC 4.2.1.61), encoded by WP_019551877.1.
- H+ + Nicotinamide adenine dinucleotide - reduced + Trans-3-cis-11-vacceoyl-[acyl-carrier protein] → Nicotinamide adenine dinucleotide + Cis-octadec-11-enoyl-[acyl-carrier protein] (n-C18:1) in the cytosol. Enoyl-[acyl-carrier-protein] reductase (NADH) (n-C18:1) (EC 1.3.1.9), encoded by WP_019553057.1.
- Acyl carrier protein + ATP + Hexadecanoate (n-C16:0) → AMP + Palmitoyl-ACP (n-C16:0ACP) + Diphosphate in the cytosol. Acyl-[acyl-carrier-protein] synthetase  (n-C16:0) (EC 6.2.1.20), no gene assigned.
- Acyl carrier protein + ATP + Hexadecenoate (n-C16:1) → AMP + Cis-hexadec-9-enoyl-[acyl-carrier protein] (n-C16:1) + Diphosphate in the cytosol. Acyl-[acyl-carrier-protein] synthetase  (n-C16:1), no gene assigned.
- Acyl carrier protein + ATP + Octadecenoate (n-C18:1) → AMP + Cis-octadec-11-enoyl-[acyl-carrier protein] (n-C18:1) + Diphosphate in the cytosol. Acyl-[acyl-carrier-protein] synthetase  (n-C18:1), no gene assigned.
- Acyl carrier protein + ATP + Octadecanoate (n-C18:0) → AMP + Octadecanoyl-ACP (n-C18:0ACP) + Diphosphate in the cytosol. Acyl-[acyl-carrier-protein] synthetase  (n-C18:0) (EC 6.2.1.20), no gene assigned.
- Acyl carrier protein + ATP + Dodecanoate (n-C12:0) → AMP + Dodecanoyl-ACP (n-C12:0ACP) + Diphosphate in the cytosol. Acyl-[acyl-carrier-protein] synthetase  (n-C12:0) (EC 6.2.1.), no gene assigned.
- Trans-Dec-2-enoyl-[acyl-carrier protein] ⇌ Cis-dec-3-enoyl-[acyl-carrier protein] (n-C10:1) in the cytosol. Trans-2-decenoyl-ACP isomerase, encoded by WP_019551877.1.
- Cis-dec-3-enoyl-[acyl-carrier protein] (n-C10:1) + H+ + Malonyl-[acyl-carrier protein] → 3-oxo-cis-dodec-5-enoyl-[acyl-carrier protein] + Acyl carrier protein + CO2 in the cytosol. 3-oxoacyl-[acyl-carrier-protein] synthase (n-C12:1) (EC 2.3.1.41), encoded by WP_019551955.1 or WP_019553062.1 or WP_026329281.1.
- 3-oxo-cis-dodec-5-enoyl-[acyl-carrier protein] + H+ + Nicotinamide adenine dinucleotide phosphate - reduced → (R)-3-hydroxy-cis-dodec-5-enoyl-[acyl-carrier protein] + Nicotinamide adenine dinucleotide phosphate in the cytosol. 3-oxoacyl-[acyl-carrier-protein] reductase (n-C12:1) (EC 1.1.1.100), encoded by WP_019552041.1 or WP_019552669.1 or WP_019553059.1.
- (R)-3-hydroxy-cis-dodec-5-enoyl-[acyl-carrier protein] → H2O + Trans-3-cis-5-dodecenoyl-[acyl-carrier protein] in the cytosol. 3-hydroxyacyl-[acyl-carrier-protein] dehydratase (n-C12:1) (EC 4.2.1.61), encoded by WP_019551877.1.
- H+ + Nicotinamide adenine dinucleotide - reduced + Trans-3-cis-5-dodecenoyl-[acyl-carrier protein] → Cis-dodec-5-enoyl-[acyl-carrier protein] (n-C12:1) + Nicotinamide adenine dinucleotide in the cytosol. Enoyl-[acyl-carrier-protein] reductase (NADH) (n-C12:1) (EC 1.3.1.9), encoded by WP_019553057.1.
- Cis-dodec-5-enoyl-[acyl-carrier protein] (n-C12:1) + H+ + Malonyl-[acyl-carrier protein] → 3-oxo-cis-myristol-7-eoyl-[acyl-carrier protein] + Acyl carrier protein + CO2 in the cytosol. 3-oxoacyl-[acyl-carrier-protein] synthase (n-C14:1) (EC 2.3.1.41), encoded by WP_019551955.1 or WP_019553062.1 or WP_026329281.1.
- 3-oxo-cis-myristol-7-eoyl-[acyl-carrier protein] + H+ + Nicotinamide adenine dinucleotide phosphate - reduced → (R)-3-hydroxy-cis-myristol-7-eoyl-[acyl-carrier protein] + Nicotinamide adenine dinucleotide phosphate in the cytosol. 3-oxoacyl-[acyl-carrier-protein] reductase (n-C14:1) (EC 1.1.1.100), encoded by WP_019552041.1 or WP_019552669.1 or WP_019553059.1.
- (R)-3-hydroxy-cis-myristol-7-eoyl-[acyl-carrier protein] → H2O + Trans-3-cis-7-myristoleoyl-[acyl-carrier protein] in the cytosol. 3-hydroxyacyl-[acyl-carrier-protein] dehydratase (n-C14:1) (EC 4.2.1.61), encoded by WP_019551877.1.
- H+ + Nicotinamide adenine dinucleotide - reduced + Trans-3-cis-7-myristoleoyl-[acyl-carrier protein] → Nicotinamide adenine dinucleotide + Cis-tetradec-7-enoyl-[acyl-carrier protein] (n-C14:1) in the cytosol. Enoyl-[acyl-carrier-protein] reductase (NADH) (n-C14:1) (EC 1.3.1.9), encoded by WP_019553057.1.
- 2 D-Alanine + ATP ⇌ ADP + D-Alanyl-D-alanine + H+ + Phosphate in the cytosol. D-alanine-D-alanine ligase (reversible) (EC 6.3.2.4), encoded by WP_019554730.1 or WP_019554873.1.
- D-Alanyl-D-alanine + ATP + UDP-N-acetylmuramoyl-L-alanyl-D-gamma-glutamyl-meso-2,6-diaminopimelate → ADP + H+ + Phosphate + UDP-N-acetylmuramoyl-L-alanyl-D-glutamyl-meso-2,6-diaminopimeloyl-D-alanyl-D-alanine in the cytosol. UDP-N-acetylmuramoyl-L-alanyl-D-glutamyl-meso-2,6-diaminopimeloyl-D-alanyl-D-alanine synthetase (EC 6.3.2.10), encoded by WP_019554735.1.
- Undecaprenyl phosphate + UDP-N-acetylmuramoyl-L-alanyl-D-glutamyl-meso-2,6-diaminopimeloyl-D-alanyl-D-alanine → Undecaprenyl-diphospho-N-acetylmuramoyl-L-alanyl-D-glutamyl-meso-2,6-diaminopimeloyl-D-alanyl-D-alanine + UMP in the cytosol. Phospho-N-acetylmuramoyl-pentapeptide-transferase (meso-2,6-diaminopimelate) (EC 2.7.8.13), encoded by WP_019554734.1.
- UDP-N-acetyl-D-glucosamine + Undecaprenyl-diphospho-N-acetylmuramoyl-L-alanyl-D-glutamyl-meso-2,6-diaminopimeloyl-D-alanyl-D-alanine → H+ + Undecaprenyl-diphospho-N-acetylmuramoyl-(N-acetylglucosamine)-L-ala-D-glu-meso-2,6-diaminopimeloyl-D-ala-D-ala + UDP in the cytosol. UDP-N-acetylglucosamine-N-acetylmuramyl-(pentapeptide)pyrophosphoryl-undecaprenol N-acetylglucosamine transferase (EC 2.4.1.227), encoded by WP_019551936.1 or WP_019554732.1 or WP_019554918.1.
- Undecaprenyl-diphospho-N-acetylmuramoyl-(N-acetylglucosamine)-L-ala-D-glu-meso-2,6-diaminopimeloyl-D-ala-D-ala [cytosol] ⇌ Undecaprenyl-diphospho-N-acetylmuramoyl-(N-acetylglucosamine)-L-ala-D-glu-meso-2,6-diaminopimeloyl-D-ala-D-ala [extracellular space]. PBP substrate translocator, encoded by WP_019554728.1.
- Ethanolamine → Acetaldehyde + Ammonium in the cytosol. Ethanolamine ammonia-lyase (EC 4.3.1.7), encoded by WP_019555391.1 and WP_019555392.1.
- H2O + Tetradecanoyl-CoA (n-C14:0CoA) → Coenzyme A + H+ + Tetradecanoate (n-C14:0) in the cytosol. Fatty-acid-CoA thioesterase (tetradecanoate) (EC 3.1.2.2), encoded by WP_019555261.1.
- H2O + Palmitoyl-CoA (n-C16:0CoA) → Coenzyme A + H+ + Hexadecanoate (n-C16:0) in the cytosol. Fatty-acid-CoA thioesterase (hexadecanoate) (EC 3.1.2.22), encoded by WP_019555261.1.
- H2O + Octanoyl-CoA (n-C8:0CoA) → Coenzyme A + H+ + Octanoate (n-C8:0) in the cytosol. Fatty-acid-CoA thioesterase (octanoate), no gene assigned.
- ATP [cytosol] + Coenzyme A [cytosol] + Dodecanoate (n-C12:0) [periplasm] + H+ [periplasm] → AMP [cytosol] + Dodecanoyl-CoA (n-C12:0CoA) [cytosol] + H+ [cytosol] + Diphosphate [cytosol]. Fatty-acid-CoA ligase (dodecanoate transport via vectoral Co-A coupling), no gene assigned.
- ATP [cytosol] + Coenzyme A [cytosol] + H+ [periplasm] + Tetradecenoate (n-C14:1) [periplasm] → AMP [cytosol] + H+ [cytosol] + Diphosphate [cytosol] + Tetradecenoyl-CoA (n-C14:1CoA) [cytosol]. Fatty-acid-CoA ligase (tetradecenoate transport via vectoral Co-A coupling), no gene assigned.
- ATP [cytosol] + Coenzyme A [cytosol] + H+ [periplasm] + Hexadecenoate (n-C16:1) [periplasm] → AMP [cytosol] + H+ [cytosol] + Hexadecenoyl-CoA (n-C16:1CoA) [cytosol] + Diphosphate [cytosol]. Fatty-acid-CoA ligase (hexadecenoate transport via vectoral Co-A coupling), no gene assigned.
- H2O + Hexadecenoyl-CoA (n-C16:1CoA) → Coenzyme A + H+ + Hexadecenoate (n-C16:1) in the cytosol. Fatty-acid-CoA thioesterase (hexadecenoate), encoded by WP_019555261.1.
- Acetyl-CoA + D-Glucosamine 1-phosphate → N-Acetyl-D-glucosamine 1-phosphate + Coenzyme A + H+ in the cytosol. Glucosamine-1-phosphate N-acetyltransferase (EC 2.3.1.157), encoded by WP_019554007.1.
- N-Acetyl-D-glucosamine 1-phosphate + H+ + UTP → Diphosphate + UDP-N-acetyl-D-glucosamine in the cytosol. UDP-N-acetylglucosamine diphosphorylase (EC 2.7.7.23), encoded by WP_019554007.1.
- Phosphoenolpyruvate + UDP-N-acetyl-D-glucosamine → Phosphate + UDP-N-acetyl-3-O-(1-carboxyvinyl)-D-glucosamine in the cytosol. UDP-N-acetylglucosamine 1-carboxyvinyltransferase (EC 2.5.1.7), encoded by WP_019551801.1.
- H+ + Nicotinamide adenine dinucleotide phosphate - reduced + UDP-N-acetyl-3-O-(1-carboxyvinyl)-D-glucosamine → Nicotinamide adenine dinucleotide phosphate + UDP-N-acetylmuramate in the cytosol. UDP-N-acetylenolpyruvoylglucosamine reductase (EC 1.3.1.98), encoded by WP_083924038.1.
- L-Alanine + ATP + UDP-N-acetylmuramate → ADP + H+ + Phosphate + UDP-N-acetylmuramoyl-L-alanine in the cytosol. UDP-N-acetylmuramoyl-L-alanine synthetase (EC 6.3.2.8), encoded by WP_019554731.1.
- ATP + D-Glutamate + UDP-N-acetylmuramoyl-L-alanine → ADP + H+ + Phosphate + UDP-N-acetylmuramoyl-L-alanyl-D-glutamate in the cytosol. UDP-N-acetylmuramoyl-L-alanyl-D-glutamate synthetase (EC 6.3.2.9), encoded by WP_019554733.1.
- Meso-2,6-Diaminoheptanedioate + ATP + UDP-N-acetylmuramoyl-L-alanyl-D-glutamate → ADP + H+ + Phosphate + UDP-N-acetylmuramoyl-L-alanyl-D-gamma-glutamyl-meso-2,6-diaminopimelate in the cytosol. UDP-N-acetylmuramoyl-L-alanyl-D-glutamyl-meso-2,6-diaminopimelate synthetase (EC 6.3.2.13), encoded by WP_019554736.1.
- CTP + D-Glucose 1-phosphate + H+ ⇌ Diphosphate + CDP-glucose in the cytosol. Alpha-D-glucose cytidylyltransferase (EC 2.7.7.33), encoded by WP_019552560.1.
- CDP-glucose → H2O + CDP-4-dehydro-6-deoxy-D-glucose in the cytosol. CDP glucose 4 6 dehydratase (EC 4.2.1.45), no gene assigned.
- H+ + Nicotinamide adenine dinucleotide - reduced + CDP-4-dehydro-6-deoxy-D-glucose → H2O + Nicotinamide adenine dinucleotide + CDP-4-dehydro-3-6-dideoxy-D-glucose in the cytosol. CDP 4 dehydro 6 deoxyglucose reductase, no gene assigned.
- H+ + Nicotinamide adenine dinucleotide - reduced + CDP-4-dehydro-3-6-dideoxy-D-glucose → Nicotinamide adenine dinucleotide + CDP-abequose in the cytosol. CDP abequose synthase, no gene assigned.
- CDP-abequose + Undecaprenyl diphosphate galactose-rhamnose-mannose → CDP + H+ + Undecaprenyl diphosphate galactose-rhamnose-mannose-abequose in the cytosol. Abequosyl transferase, no gene assigned.
- Acetyl-CoA + Undecaprenyl diphosphate galactose-rhamnose-mannose-abequose → Coenzyme A + Undecaprenyl diphosphate galactose-rhamnose-mannose-abequose-acetyl in the cytosol. O-antigen Acetyl-Transferase, no gene assigned.
- DTTP + D-Glucose 1-phosphate + H+ → DTDPglucose + Diphosphate in the cytosol. Glucose-1-phosphate thymidylyltransferase (EC 2.7.7.24), encoded by WP_019552560.1 or WP_019554516.1.
- DTDPglucose → DTDP-4-dehydro-6-deoxy-D-glucose + H2O in the cytosol. DTDPglucose 4,6-dehydratase (EC 4.2.1.46), encoded by WP_019551933.1 or WP_019552559.1 or WP_019554514.1.
- DTDP-4-dehydro-6-deoxy-D-glucose → DTDP-4-dehydro-6-deoxy-L-mannose in the cytosol. DTDP-4-dehydrorhamnose 3,5-epimerase (EC 5.1.3.13), encoded by WP_019552557.1 or WP_019554515.1.
- DTDP-4-dehydro-6-deoxy-L-mannose + H+ + Nicotinamide adenine dinucleotide phosphate - reduced → DTDP-L-rhamnose + Nicotinamide adenine dinucleotide phosphate in the cytosol. DTDP-4-dehydrorhamnose reductase (EC 1.1.1.133), encoded by WP_026329173.1.
- DTDP-L-rhamnose + Undecaprenyl diphosphate galactose → DTDP + H+ + Undecaprenyl diphosphate galactose-rhamnose in the cytosol. Rhamnosyl transferase, no gene assigned.
- GDP-D-mannose + Undecaprenyl diphosphate galactose-rhamnose → GDP + H+ + Undecaprenyl diphosphate galactose-rhamnose-mannose in the cytosol. Mannosyl transferase, no gene assigned.
- D-Glucose 1-phosphate + H+ + UTP → Diphosphate + UDPglucose in the cytosol. UTP-glucose-1-phosphate uridylyltransferase (irreversible) (EC 2.7.7.9), encoded by WP_019552014.1.
- H2O + 2 Nicotinamide adenine dinucleotide + UDPglucose → 3 H+ + 2 Nicotinamide adenine dinucleotide - reduced + UDP-D-glucuronate in the cytosol. UDPglucose 6-dehydrogenase (EC 1.1.1.22), no gene assigned.
- D-Fructose 6-phosphate + L-Glutamine → D-Glucosamine 6-phosphate + L-Glutamate in the cytosol. Glutamine-fructose-6-phosphate transaminase (EC 2.6.1.16), encoded by WP_019554783.1.
- D-Glucosamine 1-phosphate ⇌ D-Glucosamine 6-phosphate in the cytosol. Phosphoglucosamine mutase (EC 5.4.2.10), encoded by WP_019554485.1.
- D-Glutamate ⇌ L-Glutamate in the cytosol. Glutamate racemase (EC 5.1.1.3), encoded by WP_019554590.1.
- GDP + H+ + D-Mannose 1-phosphate → GDP-D-mannose + Phosphate in the cytosol. Mannose-1-phosphate guanylyltransferase (GDP) (EC 2.7.7.22), encoded by WP_019551977.1.
- H2O + Two disacharide linked murein units, pentapeptide crosslinked tetrapeptide (A2pm->D-ala) (middle of chain) → D-Alanine + Two disacharide linked murein units, tetrapeptide corsslinked tetrapeptide (A2pm->D-ala) (middle of chain) in the extracellular space. Murein D,D-carboxypeptidase (murein5px4p) (periplasm) (EC 3.4.16.4), encoded by WP_051083322.1.
- H2O + Three disacharide linked murein units (pentapeptide crosslinked tetrapeptide (A2pm->D-ala) tetrapeptide corsslinked tetrapeptide (A2pm->D-ala)) (middle of chain) → D-Alanine + Three disacharide linked murein units (tetrapeptide crosslinked tetrapeptide (A2pm->D-ala) & tetrapeptide corsslinked tetrapeptide (A2pm->D-ala)) (middle of chain) in the extracellular space. Murein D,D-carboxypeptidase (murein5px4px4p) (periplasm) (EC 3.4.16.4), encoded by WP_051083322.1.
- H2O + Two linked disacharide pentapeptide murein units (uncrosslinked, middle of chain) → D-Alanine + Two linked disacharide pentapeptide and tetrapeptide murein units (uncrosslinked, middle of chain) in the extracellular space. Murein D,D-carboxypeptidase (murein5p5p) (periplasm) (EC 3.4.16.4), encoded by WP_051083322.1.
- H2O + Two linked disacharide pentapeptide and tetrapeptide murein units (uncrosslinked, middle of chain) → D-Alanine + Two linked disacharide tetrapeptide murein units (uncrosslinked, middle of chain) in the extracellular space. Murein D,D-carboxypeptidase (murein5p4p) (periplasm) (EC 3.4.16.4), encoded by WP_051083322.1.
- H2O + Two linked disacharide pentapeptide and tripeptide murein units (uncrosslinked, middle of chain) → D-Alanine + Two linked disacharide tetrapeptide and tripeptide murein units (uncrosslinked, middle of chain) in the extracellular space. Murein D,D-carboxypeptidase (murein5p3p) (periplasm) (EC 3.4.16.4), encoded by WP_051083322.1.
- H2O + Undecaprenyl diphosphate → H+ + Phosphate + Undecaprenyl phosphate in the cytosol. Undecaprenyl-diphosphatase, encoded by WP_033368339.1.
- 2 H+ + Undecaprenyl phosphate + UDPgalactose → UMP + Undecaprenyl diphosphate galactose in the cytosol. Undecaprenol-phosphate galactosephosphotransferase, no gene assigned.
- Undecaprenyl phosphate + Uridine 5''-diphospho-{beta}-4-deoxy-4-amino-L-arabinose → Undecaprenyl phosphate-4-amino-4-deoxy-L-arabinose + UDP in the cytosol. Undecaprenyl phosphate 4-amino-4-deoxy L-arabinose synthase, encoded by WP_019554827.1.
- H2O + Undecaprenyl diphosphate → H+ + Phosphate + Undecaprenyl phosphate in the extracellular space. Undecaprenyl-diphosphatase (periplasm), encoded by WP_033368339.1.

Genes: WP_019551877.1, WP_019552041.1, WP_019552669.1, WP_019553059.1, WP_019551955.1, WP_019553062.1, WP_026329281.1, WP_019554730.1, WP_019554873.1, WP_019553057.1, WP_019555391.1, WP_019555392.1, WP_019555261.1, WP_019554007.1, WP_019552560.1, WP_019554516.1, WP_019552014.1, WP_019554783.1, WP_019554590.1, WP_019551977.1, WP_051083322.1, WP_019554734.1, WP_019554485.1, WP_019552557.1, WP_019554515.1, WP_026329173.1, WP_019551933.1, WP_019552559.1, WP_019554514.1, WP_019554736.1, WP_019554728.1, WP_019551801.1, WP_019551936.1, WP_019554732.1, WP_019554918.1, WP_019554733.1, WP_019554731.1, WP_083924038.1, WP_033368339.1, WP_019554735.1, WP_019554827.1